L-alanine degradation via dehydrogenase pathway in Cellulomonas gilvus ATCC 13127

Class: Amino-acid degradation. Proteins placed by automatic annotation (unreviewed entries).

Sub-pathway: NH(3) and pyruvate from L-alanine
Step 1 of 1: alanine dehydrogenase (EC 1.4.1.1). Genes: Celgi_1857 (F8A709)
  L-alanine + NAD(+) + H2O = pyruvate + NH4(+) + NADH + H(+) [RHEA:18405]
